Pathway: Peptidoglycan biosynthesis - Mesorhizobium mediterraneum
KEGG pathway mmei00550
Organism: Mesorhizobium mediterraneum (Prokaryotes > Bacteria > Alphaproteobacteria > Mesorhizobium)
Genes are placed on KEGG's reference pathway by orthology. The organism may not use every step.
Class: Metabolism > Glycan biosynthesis and metabolism

Peptidoglycan is a macromolecule made of long aminosugar strands cross-linked by short peptides. It forms the cell wall in bacteria surrounding the cytoplasmic membrane. The glycan strands are typically comprised of repeating N-acetylglucosamine (GlcNAc) and N-acetylmuramic acid (MurNAc) disaccharides. Each MurNAc is linked to a peptide of three to five amino acid residues. Disaccharide subunits are first assembled on the cytoplasmic side of the bacterial membrane on a polyisoprenoid anchor (lipid I and II). Polymerization of disaccharide subunits by transglycosylases and cross-linking of glycan strands by transpeptidases occur on the other side of the membrane. Bacterial cell wall biosynthesis inhibitors form a major class of antibiotics.

Reactions:
UDP-N-acetyl-alpha-D-glucosamine => UDP-N-acetyl-3-(1-carboxyvinyl)-D-glucosamine. Phosphoenolpyruvate + UDP-N-acetyl-alpha-D-glucosamine <=> UDP-N-acetyl-3-(1-carboxyvinyl)-D-glucosamine + Orthophosphate (R00660, EC 2.5.1.7). Catalysed by UDP-N-acetylglucosamine 1-carboxyvinyltransferase: murA (LRP31_30195), murA (LRP31_31985).
UDP-N-acetyl-3-(1-carboxyvinyl)-D-glucosamine => UDP-N-acetylmuramate. UDP-N-acetylmuramate + NAD+ <=> UDP-N-acetyl-3-(1-carboxyvinyl)-D-glucosamine + NADH + H+ (R03191, EC 1.3.1.98). Catalysed by UDP-N-acetylmuramate dehydrogenase: murB (LRP31_17110).
UDP-N-acetylmuramate => UDP-N-acetylmuramoyl-L-alanine. ATP + UDP-N-acetylmuramate + L-Alanine <=> ADP + Orthophosphate + UDP-N-acetylmuramoyl-L-alanine (R03193, EC 6.3.2.8). Catalysed by UDP-N-acetylmuramate--alanine ligase: murC (LRP31_17105).
UDP-N-acetylmuramoyl-L-alanine => UDP-N-acetylmuramoyl-L-alanyl-D-glutamate. ATP + UDP-N-acetylmuramoyl-L-alanine + D-Glutamate <=> ADP + Orthophosphate + UDP-N-acetylmuramoyl-L-alanyl-D-glutamate (R02783, EC 6.3.2.9). Catalysed by UDP-N-acetylmuramoylalanine--D-glutamate ligase: murD (LRP31_17090).
UDP-N-acetylmuramoyl-L-alanyl-gamma-D-glutamyl-L-lysine + D-Alanyl-D-alanine => UDPMurNAc(oyl-L-Ala-D-gamma-Glu-L-Lys-D-Ala-D-Ala). ATP + UDP-N-acetylmuramoyl-L-alanyl-gamma-D-glutamyl-L-lysine + D-Alanyl-D-alanine <=> ADP + Orthophosphate + UDPMurNAc(oyl-L-Ala-D-gamma-Glu-L-Lys-D-Ala-D-Ala) (R04573, EC 6.3.2.10). Catalysed by UDP-N-acetylmuramoyl-tripeptide--D-alanyl-D-alanine ligase: LRP31_12575, LRP31_17080, LRP31_31830.
UDPMurNAc(oyl-L-Ala-D-gamma-Glu-L-Lys-D-Ala-D-Ala) + di-trans,poly-cis-Undecaprenyl phosphate => MurAc(oyl-L-Ala-D-gamma-Glu-L-Lys-D-Ala-D-Ala)-diphospho-undecaprenol. UDPMurNAc(oyl-L-Ala-D-gamma-Glu-L-Lys-D-Ala-D-Ala) + di-trans,poly-cis-Undecaprenyl phosphate <=> UMP + MurAc(oyl-L-Ala-D-gamma-Glu-L-Lys-D-Ala-D-Ala)-diphospho-undecaprenol (R05629, EC 2.7.8.13). Catalysed by phospho-N-acetylmuramoyl-pentapeptide-transferase: mraY (LRP31_17085).
MurAc(oyl-L-Ala-D-gamma-Glu-L-Lys-D-Ala-D-Ala)-diphospho-undecaprenol => Undecaprenyl-diphospho-N-acetylmuramoyl-(N-acetylglucosamine)-L-alanyl-gamma-D-glutamyl-L-lysyl-D-alanyl-D-alanine. MurAc(oyl-L-Ala-D-gamma-Glu-L-Lys-D-Ala-D-Ala)-diphospho-undecaprenol + UDP-N-acetyl-alpha-D-glucosamine <=> Undecaprenyl-diphospho-N-acetylmuramoyl-(N-acetylglucosamine)-L-alanyl-gamma-D-glutamyl-L-lysyl-D-alanyl-D-alanine + UDP (R05662, EC 2.4.1.227). Catalysed by UDP-N-acetylglucosamine--N-acetylmuramyl-(pentapeptide) pyrophosphoryl-undecaprenol N-acetylglucosamine transferase: murG (LRP31_17100).
UDP-N-acetylmuramoyl-L-alanyl-D-glutamate => UDP-N-acetylmuramoyl-L-alanyl-gamma-D-glutamyl-meso-2,6-diaminopimelate. ATP + UDP-N-acetylmuramoyl-L-alanyl-D-glutamate + meso-2,6-Diaminoheptanedioate <=> ADP + Orthophosphate + UDP-N-acetylmuramoyl-L-alanyl-gamma-D-glutamyl-meso-2,6-diaminopimelate (R02788, EC 6.3.2.13). Catalysed by UDP-N-acetylmuramoyl-L-alanyl-D-glutamate--2,6-diaminopimelate ligase: LRP31_17075.
UDP-N-acetylmuramoyl-L-alanyl-gamma-D-glutamyl-meso-2,6-diaminopimelate + D-Alanyl-D-alanine => UDP-N-acetylmuramoyl-L-alanyl-D-glutamyl-6-carboxy-L-lysyl-D-alanyl-D-alanine. ATP + UDP-N-acetylmuramoyl-L-alanyl-gamma-D-glutamyl-meso-2,6-diaminopimelate + D-Alanyl-D-alanine <=> ADP + Orthophosphate + UDP-N-acetylmuramoyl-L-alanyl-D-glutamyl-6-carboxy-L-lysyl-D-alanyl-D-alanine (R04617, EC 6.3.2.10). Catalysed by UDP-N-acetylmuramoyl-tripeptide--D-alanyl-D-alanine ligase: LRP31_12575, LRP31_17080, LRP31_31830.
UDP-N-acetylmuramoyl-L-alanyl-D-glutamyl-6-carboxy-L-lysyl-D-alanyl-D-alanine + di-trans,poly-cis-Undecaprenyl phosphate => Undecaprenyl-diphospho-N-acetylmuramoyl-L-alanyl-D-glutamyl-meso-2,6-diaminopimeloyl-D-alanyl-D-alanine. UDP-N-acetylmuramoyl-L-alanyl-D-glutamyl-6-carboxy-L-lysyl-D-alanyl-D-alanine + di-trans,poly-cis-Undecaprenyl phosphate <=> UMP + Undecaprenyl-diphospho-N-acetylmuramoyl-L-alanyl-D-glutamyl-meso-2,6-diaminopimeloyl-D-alanyl-D-alanine (R05630, EC 2.7.8.13). Catalysed by phospho-N-acetylmuramoyl-pentapeptide-transferase: mraY.
Undecaprenyl-diphospho-N-acetylmuramoyl-L-alanyl-D-glutamyl-meso-2,6-diaminopimeloyl-D-alanyl-D-alanine => Undecaprenyl-diphospho-N-acetylmuramoyl-(N-acetylglucosamine)-L-alanyl-D-glutamyl-meso-2,6-diaminopimeloyl-D-alanyl-D-alanine. Undecaprenyl-diphospho-N-acetylmuramoyl-L-alanyl-D-glutamyl-meso-2,6-diaminopimeloyl-D-alanyl-D-alanine + UDP-N-acetyl-alpha-D-glucosamine <=> Undecaprenyl-diphospho-N-acetylmuramoyl-(N-acetylglucosamine)-L-alanyl-D-glutamyl-meso-2,6-diaminopimeloyl-D-alanyl-D-alanine + UDP (R05032, EC 2.4.1.227). Catalysed by UDP-N-acetylglucosamine--N-acetylmuramyl-(pentapeptide) pyrophosphoryl-undecaprenol N-acetylglucosamine transferase: murG.
UDP-N-acetyl-3-(1-carboxyvinyl)-D-glucosamine => UDP-N-acetylmuramate. UDP-N-acetylmuramate + NADP+ <=> UDP-N-acetyl-3-(1-carboxyvinyl)-D-glucosamine + NADPH + H+ (R03192, EC 1.3.1.98). Catalysed by UDP-N-acetylmuramate dehydrogenase: murB.
D-Alanine <=> D-Alanyl-D-alanine. ATP + 2 D-Alanine <=> ADP + Orthophosphate + D-Alanyl-D-alanine (R01150, EC 6.3.2.4). Catalysed by D-alanine-D-alanine ligase: LRP31_02310, LRP31_17115.
trans,trans-Farnesyl diphosphate => di-trans,poly-cis-Undecaprenyl diphosphate. trans,trans-Farnesyl diphosphate + 8 Isopentenyl diphosphate <=> di-trans,poly-cis-Undecaprenyl diphosphate + 8 Diphosphate (R06447, EC 2.5.1.31). Catalysed by undecaprenyl diphosphate synthase: LRP31_20335.
di-trans,poly-cis-Undecaprenyl diphosphate => di-trans,poly-cis-Undecaprenyl phosphate. di-trans,poly-cis-Undecaprenyl diphosphate + H2O <=> di-trans,poly-cis-Undecaprenyl phosphate + Orthophosphate (R05627, EC 3.6.1.27). Catalysed by undecaprenyl-diphosphatase: LRP31_03620; undecaprenyl-diphosphatase: LRP31_03365.

Other genes on the map:
LRP31_06480: biosynthetic peptidoglycan transglycosylase [K03814; EC 2.4.99.28]
LRP31_08655: penicillin-binding protein [K05366; EC 2.4.99.28, 3.4.16.4]
LRP31_22635: penicillin-binding protein 1A [K05366; EC 2.4.99.28, 3.4.16.4]
LRP31_26770: PBP1A family penicillin-binding protein [K05366; EC 2.4.99.28, 3.4.16.4]
pbpC (LRP31_16720): penicillin-binding protein 1C [K05367; EC 2.4.99.28]
LRP31_17070: penicillin-binding protein 2 [K03587; EC 3.4.16.4]
LRP31_21775: D-alanyl-D-alanine carboxypeptidase [K07258; EC 3.4.16.4]
